modelc (27410/27410-group-assigment-12): Fatty acid synthesis
Organism: Vibrio natriegens NBRC 15636 = ATCC 14048 = DSM 759
15 reactions and 4 genes.
The model file names no subsystems; reactions are grouped by the subsystem or pathway that their identifiers have in BiGG, VMH, KEGG or MetaCyc, so a group may be only a fragment of its pathway.

- Acetoacetyl-ACP + 11 H+ + 3 Malonyl-[acyl-carrier protein] + 8 Nicotinamide adenine dinucleotide phosphate - reduced -> 3 Acyl carrier protein + 3 CO2 + Decanoyl-ACP (n-C10:0ACP) + 4 H2O + 8 Nicotinamide adenine dinucleotide phosphate in the cytosol. Fatty acid biosynthesis (n-C10:0), encoded by WP_020333770.1 or (WP_020333770.1 and WP_020334789.1).
- Decanoyl-ACP (n-C10:0ACP) + 3 H+ + Malonyl-[acyl-carrier protein] + 2 Nicotinamide adenine dinucleotide phosphate - reduced -> Acyl carrier protein + CO2 + Dodecanoyl-ACP (n-C12:0ACP) + H2O + 2 Nicotinamide adenine dinucleotide phosphate in the cytosol. Fatty acid biosynthesis (n-C12:0), encoded by WP_020333770.1 or (WP_020333770.1 and WP_020334789.1).
- Dodecanoyl-ACP (n-C12:0ACP) + 3 H+ + Malonyl-[acyl-carrier protein] + 2 Nicotinamide adenine dinucleotide phosphate - reduced -> Acyl carrier protein + CO2 + H2O + Myristoyl-ACP (n-C14:0ACP) + 2 Nicotinamide adenine dinucleotide phosphate in the cytosol. Fatty acid biosynthesis (n-C14:0), encoded by WP_020333770.1 or (WP_020333770.1 and WP_020334789.1).
- 3 H+ + Malonyl-[acyl-carrier protein] + Myristoyl-ACP (n-C14:0ACP) + 2 Nicotinamide adenine dinucleotide phosphate - reduced -> Acyl carrier protein + CO2 + H2O + 2 Nicotinamide adenine dinucleotide phosphate + Palmitoyl-ACP (n-C16:0ACP) in the cytosol. Fatty acid biosynthesis (n-C16:0), encoded by WP_020333770.1 or (WP_020333770.1 and WP_020334789.1).
- 3 H+ + Malonyl-[acyl-carrier protein] + 2 Nicotinamide adenine dinucleotide phosphate - reduced + Palmitoyl-ACP (n-C16:0ACP) -> Acyl carrier protein + CO2 + H2O + 2 Nicotinamide adenine dinucleotide phosphate + Octadecanoyl-ACP (n-C18:0ACP) in the cytosol. Fatty acid biosynthesis (n-C18:0), encoded by WP_020333770.1 or (WP_020333770.1 and WP_020334789.1).
- 3 H+ + Malonyl-[acyl-carrier protein] + 2 Nicotinamide adenine dinucleotide phosphate - reduced + Octadecanoyl-ACP (n-C18:0ACP) -> Acyl carrier protein + CO2 + H2O + 2 Nicotinamide adenine dinucleotide phosphate + Eicosanoyl-ACP (n-C20:0) in the cytosol. Fatty acid biosynthesis (n-C20:0), encoded by WP_020333770.1 or (WP_020333770.1 and WP_020334789.1).
- 2 H+ + Malonyl-[acyl-carrier protein] + Nicotinamide adenine dinucleotide phosphate - reduced + Palmitoyl-ACP (n-C16:0ACP) -> Acyl carrier protein + CO2 + H2O + Nicotinamide adenine dinucleotide phosphate + Cis-octadec-11-enoyl-[acyl-carrier protein] (n-C18:1) in the cytosol. Fatty acid biosynthesis (n-C18:1), encoded by WP_020333770.1 or (WP_020333770.1 and WP_020334789.1).
- 2 H+ + Malonyl-[acyl-carrier protein] + Nicotinamide adenine dinucleotide phosphate - reduced + Palmitoyl-ACP (n-C16:0ACP) -> (R)-3-Hydroxyoctadecanoyl-[acyl-carrier protein] + Acyl carrier protein + CO2 + Nicotinamide adenine dinucleotide phosphate in the cytosol. KAS HP2, encoded by WP_020333736.1 or WP_020333770.1 or (WP_020333770.1 and WP_020334789.1).
- 2 H+ + Malonyl-[acyl-carrier protein] + Myristoyl-ACP (n-C14:0ACP) + Nicotinamide adenine dinucleotide phosphate - reduced -> Acyl carrier protein + CO2 + H2O + Cis-hexadec-9-enoyl-[acyl-carrier protein] (n-C16:1) + Nicotinamide adenine dinucleotide phosphate in the cytosol. Fatty acid biosynthesis (n-C16:1), encoded by WP_020333770.1 or (WP_020333770.1 and WP_020334789.1).
- 2 H+ + Malonyl-[acyl-carrier protein] + Myristoyl-ACP (n-C14:0ACP) + Nicotinamide adenine dinucleotide phosphate - reduced -> R-3-hydroxypalmitoyl-[acyl-carrier protein] + Acyl carrier protein + CO2 + Nicotinamide adenine dinucleotide phosphate in the cytosol. KAS HP, encoded by WP_020333770.1 or (WP_020333770.1 and WP_020334789.1).
- Dodecanoyl-ACP (n-C12:0ACP) + 2 H+ + Malonyl-[acyl-carrier protein] + Nicotinamide adenine dinucleotide phosphate - reduced -> Acyl carrier protein + CO2 + H2O + Nicotinamide adenine dinucleotide phosphate + Cis-tetradec-7-enoyl-[acyl-carrier protein] (n-C14:1) in the cytosol. Fatty acid biosynthesis (n-C14:1), encoded by WP_020333770.1 or (WP_020333770.1 and WP_020334789.1).
- Acetoacetyl-ACP + 23 H+ + 7 Malonyl-[acyl-carrier protein] + 16 Nicotinamide adenine dinucleotide phosphate - reduced -> 7 Acyl carrier protein + 7 CO2 + 8 H2O + 16 Nicotinamide adenine dinucleotide phosphate + Octadecanoyl-ACP (n-C18:0ACP) in the cytosol. C180SN, encoded by WP_020333736.1.
- Acetyl-CoA + 23 H+ + 8 Malonyl-CoA + 16 Nicotinamide adenine dinucleotide phosphate - reduced -> 8 CO2 + 9 Coenzyme A + 7 H2O + 16 Nicotinamide adenine dinucleotide phosphate + Octadecanoate (n-C18:0) in the cytosol. B-ketoacyl synthetase (octadecanoate) (EC 2.3.1.41), encoded by WP_020333736.1 or (WP_020333736.1 and WP_020334842.1).
- Acetyl-CoA + 22 H+ + 8 Malonyl-CoA + 15 Nicotinamide adenine dinucleotide phosphate - reduced -> 8 CO2 + 9 Coenzyme A + 7 H2O + 15 Nicotinamide adenine dinucleotide phosphate + Octadecenoate (n-C18:1) in the cytosol. B-ketoacyl synthetase (n-C18:1), encoded by WP_020333736.1 or (WP_020333736.1 and WP_020334842.1).
- Acetyl-CoA + 19 H+ + 7 Malonyl-CoA + 13 Nicotinamide adenine dinucleotide phosphate - reduced -> 7 CO2 + 8 Coenzyme A + 6 H2O + Hexadecenoate (n-C16:1) + 13 Nicotinamide adenine dinucleotide phosphate in the cytosol. B-ketoacyl synthetase (n-C16:1), encoded by WP_020333736.1 or (WP_020333736.1 and WP_020334842.1).

Genes: WP_020333770.1, WP_020334789.1, WP_020333736.1, WP_020334842.1